Organism: Gluconacetobacter azotocaptans. Proteins placed by automatic annotation (unreviewed entries).

Sub-pathway: (S)-malate from isocitrate
Step 2 of 2: malate synthase (EC 2.3.3.9). Genes: glcB (HLH34_01555, A0A7W4JPP3)
  glyoxylate + acetyl-CoA + H2O = (S)-malate + CoA + H(+) [RHEA:18181]

Pathway: glyoxylate cycle (carbohydrate metabolism) in Gluconacetobacter azotocaptans.
